N(7)-methylguanine-tRNA biosynthesis in Mesorhizobium tamadayense

Class: tRNA modification. Proteins placed by automatic annotation (unreviewed entries).

Member: tRNA (guanine(46)-N(7))-methyltransferase (EC 2.1.1.33). Genes: trmB (EH240_03395, A0A3P3G626)
  guanosine(46) in tRNA + S-adenosyl-L-methionine = N(7)-methylguanosine(46) in tRNA + S-adenosyl-L-homocysteine [RHEA:42708]
